DUMP biosynthesis in Chitinophaga dinghuensis

Class: Pyrimidine metabolism. Proteins placed by automatic annotation (unreviewed entries).

Sub-pathway: dUMP from dCTP (dUTP route)
Step 2 of 2: dUTP diphosphatase (EC 3.6.1.23). Genes: dut (CLV59_102609, A0A327W9J2)
  dUTP + H2O = dUMP + diphosphate + H(+) [RHEA:10248]
